# Cytoskeleton organisation > microtubular network > Kinesin microtubule-based motor protein activities > motor protein (Kinesin-8)

Organism: Populus trichocarpa
Source: MapMan bin assignment (PLAZA 5.0)

Genes assigned to this bin (1):
- LOC7487081 (kinesin-like protein KIN-8A)

Identifier: 20.1.3.7
Parent bin: Cytoskeleton organisation > microtubular network > Kinesin microtubule-based motor protein activities
